Pathway: Propanoate metabolism - Haloarcula sp. JP-L23
KEGG pathway halj00640
Organism: Haloarcula sp. JP-L23 (Prokaryotes > Archaea > Methanobacteriota > Haloarcula)
Projected from a reference pathway through KEGG orthologs, so not all of it need apply to this organism.
Class: Metabolism > Carbohydrate metabolism

Propanoyl-CoA metabolism, propanoyl-CoA => succinyl-CoA (module M00741, complete in this genome)
1. Propanoyl-CoA => (S)-Methylmalonyl-CoA. ATP + Propanoyl-CoA + HCO3- <=> ADP + Orthophosphate + (S)-Methylmalonyl-CoA (R01859, EC 6.4.1.3). Catalysed by acetyl-CoA/propionyl-CoA/long-chain acyl-CoA carboxylase, biotin carboxylase, biotin carboxyl carrier protein: G9465_13620; acetyl-CoA/propionyl-CoA carboxylase carboxyl transferase subunit: G9465_11455, G9465_13630; acetyl-CoA/propionyl-CoA carboxylase, PccX subunit: G9465_11460, G9465_13625.
2. (S)-Methylmalonyl-CoA <=> (R)-Methylmalonyl-CoA. (R)-Methylmalonyl-CoA <=> (S)-Methylmalonyl-CoA (R02765, EC 5.1.99.1). Catalysed by methylmalonyl-CoA/ethylmalonyl-CoA epimerase: mce (G9465_08365), G9465_24105.
3. (R)-Methylmalonyl-CoA <=> Succinyl-CoA (R00833, EC 5.4.99.2). Catalysed by methylmalonyl-CoA mutase, N-terminal domain: G9465_08375, G9465_14665; methylmalonyl-CoA mutase, C-terminal domain: G9465_09030.

Further reactions
* Propanoyl-CoA <=> Propenoyl-CoA. Electron-transferring flavoprotein + Propanoyl-CoA <=> Reduced electron-transferring flavoprotein + Propenoyl-CoA (R04432, EC 1.3.8.1). Catalysed by butyryl-CoA dehydrogenase: G9465_11660, G9465_21920.
* 3-Oxopropanoate => Acetyl-CoA. 3-Oxopropanoate + CoA + NAD+ <=> Acetyl-CoA + CO2 + NADH + H+ (R00705, EC 1.2.1.18, 1.2.1.27). Catalysed by malonate-semialdehyde dehydrogenase (acetylating) / methylmalonate-semialdehyde dehydrogenase: G9465_19990, G9465_23370.
* 3-Oxopropanoate => Acetyl-CoA. 3-Oxopropanoate + CoA + NADP+ <=> Acetyl-CoA + CO2 + NADPH + H+ (R00706, EC 1.2.1.18). Catalysed by malonate-semialdehyde dehydrogenase (acetylating) / methylmalonate-semialdehyde dehydrogenase: G9465_19990, G9465_23370.
* Oxaloacetate + Propanoyl-CoA <=> 2-Methylcitrate. 2-Methylcitrate + CoA <=> Propanoyl-CoA + Oxaloacetate + H2O (R00931, EC 2.3.3.5). Catalysed by 2-methylcitrate synthase: G9465_03510.
* (Z)-But-2-ene-1,2,3-tricarboxylate <=> (2S,3R)-3-Hydroxybutane-1,2,3-tricarboxylate. (2S,3R)-3-Hydroxybutane-1,2,3-tricarboxylate <=> (Z)-But-2-ene-1,2,3-tricarboxylate + H2O (R04425, EC 4.2.1.99). Catalysed by aconitate hydratase A / 2-methylisocitrate dehydratase: G9465_04440.
* Propanoyl-CoA <=> Propionyladenylate. Propionyladenylate + CoA <=> AMP + Propanoyl-CoA (R00926, EC 6.2.1.1). Catalysed by acetyl-CoA synthetase: acs (G9465_00420), acs (G9465_00430), G9465_08390, G9465_11155, G9465_20270, G9465_23100.
* Propionyladenylate <=> Propanoate. ATP + Propanoate <=> Diphosphate + Propionyladenylate (R01354, EC 6.2.1.1). Catalysed by acetyl-CoA synthetase: acs, G9465_08390, G9465_11155, G9465_20270, G9465_23100.
* Propanoate <=> Propanoyl-CoA. ATP + Propanoate + CoA <=> ADP + Orthophosphate + Propanoyl-CoA (R00920, EC 6.2.1.13). Catalysed by acetate---CoA ligase (ADP-forming): G9465_11535.
* Propanoyl-CoA => 2-Oxobutanoate. 2 Oxidized ferredoxin + 2-Oxobutanoate + CoA <=> 2 Reduced ferredoxin + Propanoyl-CoA + CO2 + 2 H+ (R01199, EC 1.2.7.1). Catalysed by pyruvate ferredoxin oxidoreductase alpha subunit: G9465_14690; pyruvate ferredoxin oxidoreductase beta subunit: G9465_14685.
* Enzyme N6-(dihydrolipoyl)lysine => Enzyme N6-(lipoyl)lysine. Enzyme N6-(dihydrolipoyl)lysine + NAD+ <=> Enzyme N6-(lipoyl)lysine + NADH + H+ (R07618, EC 1.8.1.4). Catalysed by dihydrolipoyl dehydrogenase: lpdA (G9465_01785), lpdA (G9465_21770).
* beta-Alanine <=> 3-Oxopropanoate. beta-Alanine + 2-Oxoglutarate <=> 3-Oxopropanoate + L-Glutamate (R00908, EC 2.6.1.19). Catalysed by 4-aminobutyrate aminotransferase: G9465_11555; 4-aminobutyrate aminotransferase / (S)-3-amino-2-methylpropionate transaminase / 5-aminovalerate transaminase: G9465_21110.
* Acetyl-CoA => Malonyl-CoA. ATP + Acetyl-CoA + HCO3- <=> ADP + Orthophosphate + Malonyl-CoA (R00742, EC 6.4.1.2). Catalysed by acetyl-CoA/propionyl-CoA/long-chain acyl-CoA carboxylase, biotin carboxylase, biotin carboxyl carrier protein: G9465_13620; acetyl-CoA/propionyl-CoA carboxylase carboxyl transferase subunit: G9465_11455, G9465_13630; acetyl-CoA/propionyl-CoA carboxylase, PccX subunit: G9465_11460, G9465_13625.
* (S)-Methylmalonate semialdehyde => Propanoyl-CoA. (S)-Methylmalonate semialdehyde + CoA + NAD+ <=> Propanoyl-CoA + CO2 + NADH + H+ (R00935, EC 1.2.1.27). Catalysed by malonate-semialdehyde dehydrogenase (acetylating) / methylmalonate-semialdehyde dehydrogenase: G9465_19990, G9465_23370.
* Succinate <=> Succinyl-CoA. ATP + Succinate + CoA <=> ADP + Orthophosphate + Succinyl-CoA (R00405, EC 6.2.1.5). Catalysed by succinyl-CoA synthetase alpha subunit: sucD (G9465_10305); succinyl-CoA synthetase beta subunit: sucC (G9465_10310).
* Glycerone phosphate => Methylglyoxal. Glycerone phosphate <=> Methylglyoxal + Orthophosphate (R01016, EC 4.2.3.3). Catalysed by methylglyoxal synthase: G9465_04460.

Compounds on the reference map, across all species
Acetyl-CoA; Succinate; Thiamin diphosphate; Malonyl-CoA; Succinyl-CoA; beta-Alanine; Propanoyl-CoA; 2-Oxobutanoate; Glycerone phosphate; Propanoate; (S)-Lactate; 3-Oxopropanoate; (S)-Lactaldehyde; Propanal; Acrylic acid; Methylglyoxal; Propane-1,2-diol; (S)-Methylmalonyl-CoA; Propynoate; Lactoyl-CoA; Propenoyl-CoA; 3-Hydroxypropanoate; (R)-Methylmalonyl-CoA; Methylmalonate; 2-Methylcitrate; beta-Alanyl-CoA; Propanoyl phosphate; (Z)-But-2-ene-1,2,3-tricarboxylate; (2S,3R)-3-Hydroxybutane-1,2,3-tricarboxylate; Hydroxyacetone; 3-Hydroxypropionyl-CoA; Propane-1-ol; Propionyladenylate; 2-Hydroxybutanoic acid; 3-Oxopropionyl-CoA; (S)-Methylmalonate semialdehyde; Enzyme N6-(lipoyl)lysine; Enzyme N6-(dihydrolipoyl)lysine; 2-(alpha-Hydroxypropyl)thiamine diphosphate; Enzyme N6-(S-propyldihydrolipoyl)lysine; 2-Methyl-trans-aconitate

Modules complete in this genome
* Propanoyl-CoA metabolism, propanoyl-CoA => succinyl-CoA (M00741)

Related pathways
* Glycolysis / Gluconeogenesis; Citrate cycle (TCA cycle); Glycine, serine and threonine metabolism; Cysteine and methionine metabolism; Valine, leucine and isoleucine degradation; beta-Alanine metabolism; Pyruvate metabolism; C5-Branched dibasic acid metabolism; Pantothenate and CoA biosynthesis
